Organism: Magnolia biondii
Source: MapMan bin assignment (PLAZA 5.0)

ATP sulfurylase (4):
MBI04_g20518_MAGBIO, MBI11_g40140_MAGBIO, MBI04_g31869_MAGBIO, MBI05_g43884_MAGBIO

Adenosine phosphosulfate kinase (2):
MBI01_g13085_MAGBIO, MBI16_g07982_MAGBIO

(phospho)adenosine phosphosulfate reductase (2):
MBI02_g09975_MAGBIO, MBI02_g00378_MAGBIO

Fd-dependent sulfite reductase (2):
MBI02_g09446_MAGBIO MBI04_g36080_MAGBIO

MapMan bin: Nutrient uptake > sulfur assimilation > sulfate assimilation
Identifier: 25.2.1
Parent bin: Nutrient uptake > sulfur assimilation
Child terms with annotated genes: Nutrient uptake > sulfur assimilation > sulfate assimilation > ATP sulfurylase (APS) (4); Nutrient uptake > sulfur assimilation > sulfate assimilation > adenosine phosphosulfate kinase (APK) (2); Nutrient uptake > sulfur assimilation > sulfate assimilation > (phospho)adenosine phosphosulfate reductase (APR) (2); Nutrient uptake > sulfur assimilation > sulfate assimilation > Fd-dependent sulfite reductase (SIR) (2)
